Biotin biosynthesis in Desulfitobacterium chlororespirans DSM 11544

Class: Cofactor biosynthesis. Proteins placed by automatic annotation (unreviewed entries).

Sub-pathway: biotin from 7,8-diaminononanoate
Step 2 of 2: biotin synthase (EC 2.8.1.6). Genes: SAMN02745215_05185 (A0A1M7UZ16)
  (4R,5S)-dethiobiotin + (sulfur carrier)-SH + 2 reduced [2Fe-2S]-[ferredoxin] + 2 S-adenosyl-L-methionine = (sulfur carrier)-H + biotin + 2 5'-deoxyadenosine + 2 L-methionine + 2 oxidized [2Fe-2S]-[ferredoxin] [RHEA:22060]

Not placed at a step:
Other members. Genes: SAMN02745215_03802 (A0A1M7UHA1)
